Beta alanine biosynthesis in Selaginella moellendorffii

Organism: Selaginella moellendorffii. PlantSEED functional roles with their genes and reactions; genes were assigned by protein similarity to curated Arabidopsis enzymes.

Beta-ureidopropionase (EC 3.5.1.6)
  genes: 142105
  H2O + 2 H+ + 3-Ureidopropanoate => CO2 + NH3 + beta-Alanine
Dihydropyrimidine dehydrogenase (EC 1.3.1.2)
  genes: 80950
  NADP + Hydrouracil <=> NADPH + H+ + Uracil
Dihydropyrimidinase (EC 3.5.2.2)
  genes: 83918
  H2O + Hydrouracil <=> H+ + 3-Ureidopropanoate

Class: Amino acids

MetaCyc pathways covered: uracil degradation I (reductive)